RNA degradation - Ereboglobus luteus
KEGG pathway elut03018
Organism: Ereboglobus luteus (Prokaryotes > Bacteria > Verrucomicrobiota > Ereboglobus)
The steps and any description are KEGG's general ones. This genome's genes are matched to them by orthology.
Class: Genetic Information Processing > Folding, sorting and degradation

Genes
- CKA38_00885: phosphopyruvate hydratase [K01689; EC 4.2.1.11]
- pnp (CKA38_00370): polyribonucleotide nucleotidyltransferase [K00962; EC 2.7.7.8]
- CKA38_07205: RNA helicase [K11927; EC 5.6.2.7]
- CKA38_07990: DEAD/DEAH box helicase [K11927; EC 5.6.2.7]
- CKA38_05905: 3'-5' exonuclease [K12573; EC 3.1.13.1]
- CKA38_11425: DEAD/DEAH box helicase [K05592; EC 5.6.2.7]
- recQ (CKA38_00940): DNA helicase RecQ [K03654; EC 5.6.2.4]
- CKA38_02290: transcription termination factor Rho [K03628]
- CKA38_11505: transcription termination factor Rho [K03628]
- rny (CKA38_04640): ribonuclease Y [K18682; EC 3.1.-.-]
- CKA38_09695: molecular chaperone DnaK [K04043]
- groL (CKA38_09705): chaperonin GroEL [K04077; EC 5.6.1.7]
- ppk1 (CKA38_06035): polyphosphate kinase 1 [K00937; EC 2.7.4.1]
